A KEGG organism pathway
Organism: Homoserinimonas hongtaonis (Prokaryotes > Bacteria > Actinomycetota > Homoserinimonas)
The steps and any description are KEGG's general ones. This genome's genes are matched to them by orthology.

Reaction sequence 1:
(1) 5-Phospho-alpha-D-ribose 1-diphosphate <=> 1-(5-Phospho-D-ribosyl)-ATP. 1-(5-Phospho-D-ribosyl)-ATP + Diphosphate <=> ATP + 5-Phospho-alpha-D-ribose 1-diphosphate (R01071, EC 2.4.2.17). Catalysed by ATP phosphoribosyltransferase: C2138_06670.
(2) 1-(5-Phospho-D-ribosyl)-ATP => Phosphoribosyl-AMP. 1-(5-Phospho-D-ribosyl)-ATP + H2O <=> Phosphoribosyl-AMP + Diphosphate (R04035, EC 3.6.1.31). Catalysed by phosphoribosyl-ATP pyrophosphohydrolase: C2138_06675.
(3) Phosphoribosyl-AMP => 5-(5-Phospho-D-ribosylaminoformimino)-1-(5-phosphoribosyl)-imidazole-4-carboxamide. Phosphoribosyl-AMP + H2O <=> 5-(5-Phospho-D-ribosylaminoformimino)-1-(5-phosphoribosyl)-imidazole-4-carboxamide (R04037, EC 3.5.4.19). Catalysed by phosphoribosyl-AMP cyclohydrolase: C2138_06660.
(4) 5-(5-Phospho-D-ribosylaminoformimino)-1-(5-phosphoribosyl)-imidazole-4-carboxamide <=> N-(5'-Phospho-D-1'-ribulosylformimino)-5-amino-1-(5''-phospho-D-ribosyl)-4-imidazolecarboxamide (R04640, EC 5.3.1.16). Catalysed by phosphoribosyl isomerase A: C2138_04595.
(5) N-(5'-Phospho-D-1'-ribulosylformimino)-5-amino-1-(5''-phospho-D-ribosyl)-4-imidazolecarboxamide => D-erythro-1-(Imidazol-4-yl)glycerol 3-phosphate. N-(5'-Phospho-D-1'-ribulosylformimino)-5-amino-1-(5''-phospho-D-ribosyl)-4-imidazolecarboxamide + L-Glutamine <=> D-erythro-1-(Imidazol-4-yl)glycerol 3-phosphate + 1-(5'-Phosphoribosyl)-5-amino-4-imidazolecarboxamide + L-Glutamate (R04558, EC 4.3.2.10). Catalysed by imidazole glycerol-phosphate synthase subunit HisF: C2138_06665; imidazole glycerol-phosphate synthase subunit HisH: C2138_04590.
(6) D-erythro-1-(Imidazol-4-yl)glycerol 3-phosphate => 3-(Imidazol-4-yl)-2-oxopropyl phosphate. D-erythro-1-(Imidazol-4-yl)glycerol 3-phosphate <=> 3-(Imidazol-4-yl)-2-oxopropyl phosphate + H2O (R03457, EC 4.2.1.19). Catalysed by imidazoleglycerol-phosphate dehydratase: C2138_04585.
(7) 3-(Imidazol-4-yl)-2-oxopropyl phosphate <=> L-Histidinol phosphate. L-Histidinol phosphate + 2-Oxoglutarate <=> 3-(Imidazol-4-yl)-2-oxopropyl phosphate + L-Glutamate (R03243, EC 2.6.1.9). Catalysed by histidinol-phosphate aminotransferase: C2138_04580, C2138_13405.
(8) L-Histidinol phosphate => L-Histidinol. L-Histidinol phosphate + H2O <=> L-Histidinol + Orthophosphate (R03013, EC 3.1.3.15). Catalysed by histidinol-phosphatase: hisN (C2138_03725).
(9) L-Histidinol => L-Histidinal. L-Histidinol + NAD+ <=> L-Histidinal + NADH + H+ (R03012, EC 1.1.1.23). Catalysed by histidinol dehydrogenase: hisD (C2138_05865).
(10) L-Histidinal => L-Histidine. L-Histidinal + H2O + NAD+ <=> L-Histidine + NADH + H+ (R01163, EC 1.1.1.23). Catalysed by histidinol dehydrogenase: hisD.

Further reactions:
L-Histidine => Urocanate. L-Histidine <=> Urocanate + Ammonia (R01168, EC 4.3.1.3). Catalysed by histidine ammonia-lyase: hutH (C2138_03250).
Imidazole-4-acetaldehyde => Imidazole-4-acetate. Imidazole-4-acetaldehyde + NAD+ + H2O <=> Imidazole-4-acetate + NADH + H+ (R04065, EC 1.2.1.3). Catalysed by aldehyde dehydrogenase (NAD+): C2138_04300.

This pathway is Histidine metabolism - Homoserinimonas hongtaonis.
KEGG pathway salc00340
Class: Metabolism > Amino acid metabolism

Modules complete in this genome:
Histidine biosynthesis, PRPP => histidine (M00026)
